Coenzyme A biosynthesis in Thermovibrio ammonificans HB-1

Class: Cofactor biosynthesis. Proteins placed by automatic annotation (unreviewed entries).

Sub-pathway: CoA from (R)-pantothenate
Step 1 of 5: pantothenate kinase (EC 2.7.1.33). Genes: coaX (Theam_0428, E8T562)
  (R)-pantothenate + ATP = (R)-4'-phosphopantothenate + ADP + H(+) [RHEA:16373]
Step 3 of 5: phosphopantothenoylcysteine decarboxylase (EC 4.1.1.36); phosphopantothenate--cysteine ligase (CTP) (EC 6.3.2.5). Genes: coaBC (Theam_1035, E8T2A7)
  N-[(R)-4-phosphopantothenoyl]-L-cysteine + H(+) = (R)-4'-phosphopantetheine + CO2 [RHEA:16793]
  (R)-4'-phosphopantothenate + L-cysteine + CTP = N-[(R)-4-phosphopantothenoyl]-L-cysteine + CMP + diphosphate + H(+) [RHEA:19397]
Step 4 of 5: pantetheine-phosphate adenylyltransferase (EC 2.7.7.3). Genes: coaD (Theam_0488, E8T5C2)
  (R)-4'-phosphopantetheine + ATP + H(+) = 3'-dephospho-CoA + diphosphate [RHEA:19801]
Step 5 of 5: dephospho-CoA kinase (EC 2.7.1.24). Genes: coaE (Theam_1259, E8T391)
  3'-dephospho-CoA + ATP = ADP + CoA + H(+) [RHEA:18245]
